One subsystem of EMBL GEMs Shewanella violacea DSS12, a genome-scale metabolic model of Shewanella violacea DSS12: 25 reactions and 38 genes.
The model file names no subsystems; reactions are grouped by the subsystem or pathway that their identifiers have in BiGG, VMH, KEGG or MetaCyc, so a group may be only a fragment of its pathway.

1. Cytochrome oxidase bd (ubiquinol-8: 2 protons)
   2 H+ [cytosol] + 0.5 O2 [cytosol] + Ubiquinol-8 [cytosol] -> H2O [cytosol] + Ubiquinone-8 [cytosol] + 2 H+ [extracellular space]
   Genes: WP_013050669.1 and WP_013050670.1

2. Cytochrome oxidase bd (ubiquinol-8: 2 protons) (periplasm)
   2 H+ [cytosol] + 0.5 O2 [cytosol] + Ubiquinol-8 [cytosol] -> H2O [cytosol] + Ubiquinone-8 [cytosol] + 2 H+ [periplasm]
   Genes: WP_013050669.1 and WP_013050670.1

3. Cytochrome oxidase bo3 (ubiquinol-8: 4 protons) (periplasm)
   4 H+ [cytosol] + 0.5 O2 [cytosol] + Ubiquinol-8 [cytosol] -> H2O [cytosol] + Ubiquinone-8 [cytosol] + 4 H+ [periplasm]
   Genes: WP_013053578.1 and WP_013053579.1 and WP_013053580.1 and WP_013053581.1

4. Glycerol-3-phosphate dehydrogenase (ubiquinone-8)
   Glycerol 3-phosphate + Ubiquinone-8 -> Dihydroxyacetone phosphate + Ubiquinol-8  (cytosol)
   Genes: WP_013052840.1

5. NADH dehydrogenase (ubiquinone-8 )
   H+ + Nicotinamide adenine dinucleotide - reduced + Ubiquinone-8 -> Nicotinamide adenine dinucleotide + Ubiquinol-8  (cytosol)
   Genes: WP_013051755.1

6. NADPH Quinone Reductase (Ubiquinone-8)
   H+ + Nicotinamide adenine dinucleotide phosphate - reduced + Ubiquinone-8 -> Nicotinamide adenine dinucleotide phosphate + Ubiquinol-8  (cytosol)
   Genes: WP_013052194.1

7. NAD transhydrogenase, EC 1.6.1.3
   Nicotinamide adenine dinucleotide + Nicotinamide adenine dinucleotide phosphate - reduced -> Nicotinamide adenine dinucleotide - reduced + Nicotinamide adenine dinucleotide phosphate  (cytosol)
   Genes: WP_013050975.1 and WP_013050976.1

8. Nitrite Reductase (NADH), EC 1.7.1.4
   5 H+ + 3 Nicotinamide adenine dinucleotide - reduced + Nitrite -> 2 H2O + 3 Nicotinamide adenine dinucleotide + Ammonium  (cytosol)
   Genes: (WP_013051969.1 and WP_041419927.1) or (WP_013052783.1 and WP_013052784.1)

9. QRr
   H+ + Nicotinamide adenine dinucleotide phosphate - reduced + Ubiquinone -> Nicotinamide adenine dinucleotide phosphate + Ubiquinol  (cytosol)
   Genes: WP_013052980.1

10. Succinate dehyrdogenase
   Flavin adenine dinucleotide reduced + Ubiquinone-8 -> Flavin adenine dinucleotide oxidized + Ubiquinol-8  (cytosol)
   Genes: WP_013052007.1 and WP_013052008.1 and WP_013052009.1 and WP_013052010.1

11. Succinate dehydrogenase (irreversible)
   Ubiquinone-8 + Succinate -> Fumarate + Ubiquinol-8  (cytosol)
   Genes: WP_013052007.1 and WP_013052008.1 and WP_013052009.1 and WP_013052010.1

12. NAD(P) transhydrogenase, EC 1.6.1.1
   Nicotinamide adenine dinucleotide - reduced [cytosol] + Nicotinamide adenine dinucleotide phosphate [cytosol] + 2 H+ [extracellular space] -> 2 H+ [cytosol] + Nicotinamide adenine dinucleotide [cytosol] + Nicotinamide adenine dinucleotide phosphate - reduced [cytosol]
   Genes: WP_013050975.1 and WP_013050976.1

13. NAD(P) transhydrogenase (periplasm), EC 1.6.1.1
   Nicotinamide adenine dinucleotide - reduced [cytosol] + Nicotinamide adenine dinucleotide phosphate [cytosol] + 2 H+ [periplasm] -> 2 H+ [cytosol] + Nicotinamide adenine dinucleotide [cytosol] + Nicotinamide adenine dinucleotide phosphate - reduced [cytosol]
   Genes: WP_013050975.1 and WP_013050976.1

14. Thioredoxin reductase (NADPH), EC 1.8.1.9
   H+ + Nicotinamide adenine dinucleotide phosphate - reduced + Oxidized thioredoxin -> Nicotinamide adenine dinucleotide phosphate + Reduced thioredoxin  (cytosol)
   Genes: WP_013050021.1 or WP_013050555.1 or WP_013051575.1 or WP_013052845.1 or (WP_013051575.1 and WP_013053092.1)

15. CYO1b
   0.5 O2 + 2 Ferrocytochrome c C42H53FeN8O6S2 -> H2O + 2 Ferricytochrome c  (cytosol)
   Genes: (WP_013049474.1 and WP_013049475.1 and WP_013049477.1 and WP_041419547.1) or (WP_013051444.1 and WP_013051445.1 and WP_013051446.1 and WP_013051447.1)

16. CYO1 KT
   2 H+ [cytosol] + Ubiquinol-8 [cytosol] + 2 Ferricytochrome c [cytosol] -> Ubiquinone-8 [cytosol] + 2 H+ [periplasm] + 2 Ferrocytochrome c C42H53FeN8O6S2 [cytosol]
   Genes: WP_013049773.1 and WP_013049774.1 and WP_013049775.1

17. Cytochrome oxidase bd (menaquinol-8: 2 protons) (periplasm)
   2 H+ [cytosol] + Menaquinol 8 [cytosol] + 0.5 O2 [cytosol] -> H2O [cytosol] + Menaquinone 8 [cytosol] + 2 H+ [periplasm]
   Genes: WP_013050669.1 and WP_013050670.1

18. NADH dehydrogenase (menaquinone-8 & 0 protons)
   H+ + Menaquinone 8 + Nicotinamide adenine dinucleotide - reduced -> Menaquinol 8 + Nicotinamide adenine dinucleotide  (cytosol)
   Genes: WP_013051755.1

19. Tetrathionate Dehydrogenase menaquinone 8  periplasm
   Menaquinol 8 [cytosol] + Tetrathionate [periplasm] -> Menaquinone 8 [cytosol] + 2 H+ [periplasm] + 2 Thiosulfate [periplasm]

20. Trimethylamine N-oxide reductase (menaquinol 8)
   Menaquinol 8 [cytosol] + H+ [extracellular space] + Trimethylamine N-oxide [extracellular space] -> Menaquinone 8 [cytosol] + H2O [extracellular space] + Trimethylamine [extracellular space]
   Genes: WP_013052517.1 and WP_013052518.1

21. Trimethylamine N-oxide reductase (menaquinol 8) (periplasm)
   Menaquinol 8 [cytosol] + H+ [periplasm] + Trimethylamine N-oxide [periplasm] -> Menaquinone 8 [cytosol] + H2O [periplasm] + Trimethylamine [periplasm]
   Genes: WP_013052517.1 and WP_013052518.1

22. Dimethyl sulfoxide reductase (Demethylmenaquinol 8) (periplasm)
   2-Demethylmenaquinol 8 [cytosol] + Dimethyl sulfoxide [periplasm] -> 2-Demethylmenaquinone 8 [cytosol] + Dimethyl sulfide [periplasm] + H2O [periplasm]

23. NADH dehydrogenase (demethylmenaquinone-8 & 0 protons)
   2-Demethylmenaquinone 8 + H+ + Nicotinamide adenine dinucleotide - reduced -> 2-Demethylmenaquinol 8 + Nicotinamide adenine dinucleotide  (cytosol)
   Genes: WP_013051755.1

24. Trimethylamine N-oxide reductase (demethylmenaquinol 8)
   2-Demethylmenaquinol 8 [cytosol] + H+ [extracellular space] + Trimethylamine N-oxide [extracellular space] -> 2-Demethylmenaquinone 8 [cytosol] + H2O [extracellular space] + Trimethylamine [extracellular space]
   Genes: WP_013052517.1 and WP_013052518.1

25. Trimethylamine N-oxide reductase (demethylmenaquinol 8) (periplasm)
   2-Demethylmenaquinol 8 [cytosol] + H+ [periplasm] + Trimethylamine N-oxide [periplasm] -> 2-Demethylmenaquinone 8 [cytosol] + H2O [periplasm] + Trimethylamine [periplasm]
   Genes: WP_013052517.1 and WP_013052518.1

Subsystem: Oxidative Phosphorylation